# alpha-Linolenic acid metabolism - Acanthamoeba castellanii
KEGG pathway acan00592
Organism: Acanthamoeba castellanii (Eukaryotes > Protists > Amoebozoa > Acanthamoeba)
Projected from a reference pathway through KEGG orthologs, so not all of it need apply to this organism.
Class: Metabolism > Lipid metabolism

Reactions
- OPC8-CoA => trans-2-Enoyl-OPC8-CoA. OPC8-CoA + FAD <=> trans-2-Enoyl-OPC8-CoA + FADH2 (R07888, EC 1.3.3.6). Catalysed by acyl-CoA oxidase: ACA1_009930, ACA1_048410, ACA1_208260, ACA1_238250, ACA1_240390, ACA1_302400, ACA1_377390, ACA1_387850, ACA1_396220.
- trans-2-Enoyl-OPC8-CoA => 3-Oxo-OPC8-CoA. 3-Hydroxy-OPC8-CoA <=> trans-2-Enoyl-OPC8-CoA + H2O (R07889, EC 4.2.1.17). Catalysed by enoyl-CoA hydratase/3-hydroxyacyl-CoA dehydrogenase: ACA1_128570.
- trans-2-Enoyl-OPC8-CoA => 3-Oxo-OPC8-CoA. 3-Hydroxy-OPC8-CoA + NAD+ <=> 3-Oxo-OPC8-CoA + NADH + H+ (R07890, EC 1.1.1.211, 1.1.1.35). Catalysed by enoyl-CoA hydratase/3-hydroxyacyl-CoA dehydrogenase: ACA1_128570.
- 3-Oxo-OPC8-CoA => OPC6-CoA. OPC6-CoA + Acetyl-CoA <=> CoA + 3-Oxo-OPC8-CoA (R07891, EC 2.3.1.16). Catalysed by acetyl-CoA acyltransferase 1: ACA1_066060, ACA1_128560, ACA1_389700.
- OPC6-CoA => trans-2-Enoyl-OPC6-CoA. OPC6-CoA + FAD <=> trans-2-Enoyl-OPC6-CoA + FADH2 (R07892, EC 1.3.3.6). Catalysed by acyl-CoA oxidase: ACA1_009930, ACA1_048410, ACA1_208260, ACA1_238250, ACA1_240390, ACA1_302400, ACA1_377390, ACA1_387850, ACA1_396220.
- trans-2-Enoyl-OPC6-CoA => 3-Oxo-OPC6-CoA. 3-Hydroxy-OPC6-CoA <=> trans-2-Enoyl-OPC6-CoA + H2O (R07893, EC 4.2.1.17). Catalysed by enoyl-CoA hydratase/3-hydroxyacyl-CoA dehydrogenase: ACA1_128570.
- trans-2-Enoyl-OPC6-CoA => 3-Oxo-OPC6-CoA. 3-Hydroxy-OPC6-CoA + NAD+ <=> 3-Oxo-OPC6-CoA + NADH + H+ (R07894, EC 1.1.1.211, 1.1.1.35). Catalysed by enoyl-CoA hydratase/3-hydroxyacyl-CoA dehydrogenase: ACA1_128570.
- 3-Oxo-OPC6-CoA => OPC4-CoA. OPC4-CoA + Acetyl-CoA <=> CoA + 3-Oxo-OPC6-CoA (R07895, EC 2.3.1.16). Catalysed by acetyl-CoA acyltransferase 1: ACA1_066060, ACA1_128560, ACA1_389700.
- OPC4-CoA => trans-2-Enoyl-OPC4-CoA. OPC4-CoA + FAD <=> trans-2-Enoyl-OPC4-CoA + FADH2 (R07896, EC 1.3.3.6). Catalysed by acyl-CoA oxidase: ACA1_009930, ACA1_048410, ACA1_208260, ACA1_238250, ACA1_240390, ACA1_302400, ACA1_377390, ACA1_387850, ACA1_396220.
- trans-2-Enoyl-OPC4-CoA => 3-Oxo-OPC4-CoA. 3-Hydroxy-OPC4-CoA <=> trans-2-Enoyl-OPC4-CoA + H2O (R07897, EC 4.2.1.17). Catalysed by enoyl-CoA hydratase/3-hydroxyacyl-CoA dehydrogenase: ACA1_128570.
- trans-2-Enoyl-OPC4-CoA => 3-Oxo-OPC4-CoA. 3-Hydroxy-OPC4-CoA + NAD+ <=> 3-Oxo-OPC4-CoA + NADH + H+ (R07898, EC 1.1.1.211, 1.1.1.35). Catalysed by enoyl-CoA hydratase/3-hydroxyacyl-CoA dehydrogenase: ACA1_128570.
- 3-Oxo-OPC4-CoA => (+)-7-Isojasmonic acid CoA. (+)-7-Isojasmonic acid CoA + Acetyl-CoA <=> CoA + 3-Oxo-OPC4-CoA (R07899, EC 2.3.1.16). Catalysed by acetyl-CoA acyltransferase 1: ACA1_066060, ACA1_128560, ACA1_389700.
- (9Z,12Z,15Z)-Octadecatrienoic acid => Stearidonic acid. (9Z,12Z,15Z)-Octadecatrienoic acid + Reduced acceptor + Oxygen <=> Stearidonic acid + Acceptor + 2 H2O (R07861, EC 1.14.19.-). Catalysed by acyl-CoA 6-desaturase (Delta-6 desaturase): ACA1_260130.
- Phosphatidylcholine => (9Z,12Z,15Z)-Octadecatrienoic acid. Phosphatidylcholine + H2O <=> 1-Acyl-sn-glycero-3-phosphocholine + (9Z,12Z,15Z)-Octadecatrienoic acid (R07859, EC 3.1.1.4). Catalysed by secretory phospholipase A2: ACA1_063360, ACA1_227800; phospholipase B1, membrane-associated: ACA1_280270; TAG lipase / steryl ester hydrolase / phospholipase A2 / LPA acyltransferase: ACA1_377540.
- Phosphatidylcholine => (9Z,12Z,15Z)-Octadecatrienoic acid. Phosphatidylcholine + H2O <=> 2-Acyl-sn-glycero-3-phosphocholine + (9Z,12Z,15Z)-Octadecatrienoic acid (R07860, EC 3.1.1.32). Catalysed by phospholipase A1: ACA1_396680.
